Fatty acid biosynthesis in Belliella baltica DSM 15883

Class: Lipid metabolism. Proteins placed by automatic annotation (unreviewed entries).

Member: beta-ketoacyl-[acyl-carrier-protein] synthase III (EC 2.3.1.180). Genes: fabH (Belba_2262, I3Z6F9), fabH (Belba_2433, I3Z6X3)
  malonyl-[ACP] + acetyl-CoA + H(+) = 3-oxobutanoyl-[ACP] + CO2 + CoA [RHEA:12080]
Member: 3-oxoacyl-[acyl-carrier-protein] reductase (EC 1.1.1.100). Genes: Belba_1841 (I3Z5B2)
  a (3R)-hydroxyacyl-[ACP] + NADP(+) = a 3-oxoacyl-[ACP] + NADPH + H(+) [RHEA:17397]
Member: beta-ketoacyl-[acyl-carrier-protein] synthase I (EC 2.3.1.41); beta-ketoacyl-[acyl-carrier-protein] synthase II (EC 2.3.1.179). Genes: Belba_3385 (I3Z9H0)
  a fatty acyl-[ACP] + malonyl-[ACP] + H(+) = a 3-oxoacyl-[ACP] + holo-[ACP] + CO2 [RHEA:22836]
  (9Z)-hexadecenoyl-[ACP] + malonyl-[ACP] + H(+) = 3-oxo-(11Z)-octadecenoyl-[ACP] + holo-[ACP] + CO2 [RHEA:55040]
Other members. Genes: Belba_2431 (I3Z6X1), acpP (Belba_3384, I3Z9G9)
